Glycine, serine, alanine, and threonine metabolism in Paeniclostridium sordellii SSCC18838
Subsystem of AGORA2 Paeniclostridium sordellii SSCC18838, a genome-scale metabolic model of Paeniclostridium sordellii SSCC18838, version 2.01. It holds 11 reactions and 11 genes.
Reactions are grouped by the subsystem they have in other AGORA2 strains.

- L-Aspartate 4-semialdehyde + NADP+ + phosphate ⇌ 4-Phospho-L-aspartate + H+ + NADPH in the cytoplasm. aspartate-semialdehyde dehydrogenase (EC 1.2.1.11), encoded by Paeniclostridium_sordellii_SSCC18838__.RAST.CDS.1805.
- L-aspartate + ATP ⇌ 4-Phospho-L-aspartate + ADP in the cytoplasm. aspartate kinase (EC 2.7.2.4), encoded by Paeniclostridium_sordellii_SSCC18838__.RAST.CDS.1939.
- H2O + O-Phospho-L-serine → phosphate + L-serine in the cytoplasm. Phosphoserine Phosphatase (L-Serine) (EC 3.1.3.3), encoded by Paeniclostridium_sordellii_SSCC18838__.RAST.CDS.3001.
- L-serine + 5,6,7,8-Tetrahydrofolate ⇌ Glycine + H2O + 5,10-Methylenetetrahydrofolate in the cytoplasm. Glycine Hydroxymethyltransferase, Reversible (EC 2.1.2.1), encoded by Paeniclostridium_sordellii_SSCC18838__.RAST.CDS.2830.
- Glycine + H+ + Lipoylprotein → S-Aminomethyldihydrolipoylprotein + CO2 in the cytoplasm. glycine-cleavage complex (EC 1.4.4.2), encoded by Paeniclostridium_sordellii_SSCC18838__.RAST.CDS.1697 or Paeniclostridium_sordellii_SSCC18838__.RAST.CDS.1698.
- S-Aminomethyldihydrolipoylprotein + 5,6,7,8-Tetrahydrofolate → Dihydrolipolprotein + 5,10-Methylenetetrahydrofolate + Ammonium in the cytoplasm. glycine cleavage complex (EC 2.1.2.10), encoded by unknown gene and Paeniclostridium_sordellii_SSCC18838__.RAST.CDS.2899.
- Dihydrolipolprotein + NAD+ → H+ + Lipoylprotein + NADH in the cytoplasm. glycine-cleavage complex (EC 1.8.1.4), encoded by Paeniclostridium_sordellii_SSCC18838__.RAST.CDS.2905 or (Paeniclostridium_sordellii_SSCC18838__.RAST.CDS.2899 and unknown gene) or (Paeniclostridium_sordellii_SSCC18838__.RAST.CDS.2899 and Paeniclostridium_sordellii_SSCC18838__.RAST.CDS.1698 and Paeniclostridium_sordellii_SSCC18838__.RAST.CDS.1697).
- Acetyl-CoA + Glycine ⇌ L-2-amino-3-oxobutanoic acid + CoA in the cytoplasm. glycine C-acetyltransferase (EC 2.3.1.29), encoded by Paeniclostridium_sordellii_SSCC18838__.RAST.CDS.3175.
- NAD+ + L-threonine → L-2-amino-3-oxobutanoic acid + H+ + NADH in the cytoplasm. L-threonine dehydrogenase (EC 1.1.1.103), encoded by Paeniclostridium_sordellii_SSCC18838__.RAST.CDS.3174.
- L-threonine → 2-Oxobutanoate + Ammonium in the cytoplasm. L-Threonine Deaminase (EC 4.3.1.19), encoded by Paeniclostridium_sordellii_SSCC18838__.RAST.CDS.2169.
- 2-Oxobutanoate + CoA + NAD+ → CO2 + NADH + Propanoyl-CoA in the cytoplasm. 2-Oxobutanoate Dehydrogenase, Cytosolic, no gene assigned.

Genes: Paeniclostridium_sordellii_SSCC18838__.RAST.CDS.1805, Paeniclostridium_sordellii_SSCC18838__.RAST.CDS.1939, Paeniclostridium_sordellii_SSCC18838__.RAST.CDS.1697, Paeniclostridium_sordellii_SSCC18838__.RAST.CDS.1698, Paeniclostridium_sordellii_SSCC18838__.RAST.CDS.2899, Paeniclostridium_sordellii_SSCC18838__.RAST.CDS.2905, Paeniclostridium_sordellii_SSCC18838__.RAST.CDS.2830, Paeniclostridium_sordellii_SSCC18838__.RAST.CDS.3175, Paeniclostridium_sordellii_SSCC18838__.RAST.CDS.3001, Paeniclostridium_sordellii_SSCC18838__.RAST.CDS.3174, Paeniclostridium_sordellii_SSCC18838__.RAST.CDS.2169